Maackiain biosynthesis

Organism: Gossypium raimondii
Source: Plant Reactome R-GRA-1119395

Inferred computationally, by protein orthology, from the curated rice pathway; names of forms and residue numbers follow that pathway's proteins.

Parent pathway: Secondary metabolism

Steps:

Step 1. 2'-hydroxypseudobaptigenin+NADPH->(-)-sophorol+NADP+
Reaction: 2'-hydroxypseudobaptigenin + NADPH => (-)-sophorol + NADP+
Takes place in: cytosol
Catalyst: Homologues of isoflavone reductase homolog IRL (LOC_OS01G01650.1), 2'-hydroxyisoflavone reductase activity (EC 1.3.1.45)
Where:
  Homologues of isoflavone reductase homolog IRL (LOC_OS01G01650.1) = any of LOC105784970, LOC105763272

Genes (2): LOC105763272, LOC105784970